DTDP-L-rhamnose biosynthesis in Treponema brennaborense DSM 12168

Class: Carbohydrate biosynthesis. Proteins placed by automatic annotation (unreviewed entries).

Member: dTDP-4-dehydrorhamnose 3,5-epimerase (EC 5.1.3.13). Genes: Trebr_0373 (F4LN34)
  dTDP-4-dehydro-6-deoxy-alpha-D-glucose = dTDP-4-dehydro-beta-L-rhamnose [RHEA:16969]
Member: dTDP-4-dehydrorhamnose reductase (EC 1.1.1.133). Genes: Trebr_1802 (F4LIJ8), Trebr_0372 (F4LN33)
  dTDP-beta-L-rhamnose + NADP(+) = dTDP-4-dehydro-beta-L-rhamnose + NADPH + H(+) [RHEA:21796]
